Organism: Acetomicrobium mobile DSM 13181, genome GCF_000266925.1 (Synergistota); 21 of 21 orthologous groups of one pathway present.

- RpsA, Ribosomal protein S1 (COG0539): ANAMO_RS03880 (WP_014806659.1, 518 aa)
- RpsB, Ribosomal protein S2 (COG0052): ANAMO_RS07000 (WP_014807255.1, 283 aa)
- RpsC, Ribosomal protein S3 (COG0092): ANAMO_RS02380 (WP_014806371.1, 224 aa)
- RpsD, Ribosomal protein S4 or related protein (COG0522): ANAMO_RS02490 (WP_014806391.1, 208 aa)
- RpsE, Ribosomal protein S5 (COG0098): ANAMO_RS02435 (WP_014806382.1, 165 aa)
- RpsF, Ribosomal protein S6 (COG0360): ANAMO_RS01835 (WP_014806266.1, 94 aa)
- RpsG, Ribosomal protein S7 (COG0049): ANAMO_RS02330 (WP_014806362.1, 156 aa)
- RpsH, Ribosomal protein S8 (COG0096): ANAMO_RS02420 (WP_014806379.1, 134 aa)
- RpsI, Ribosomal protein S9 (COG0103): ANAMO_RS08425 (WP_014807526.1, 131 aa)
- RpsJ, Ribosomal protein S10 (COG0051): ANAMO_RS02345 (WP_014806364.1, 101 aa)
- RpsK, Ribosomal protein S11 (COG0100): ANAMO_RS02485 (WP_014806390.1, 130 aa)
- RpsL, Ribosomal protein S12 (COG0048): ANAMO_RS02325 (WP_014806361.1, 124 aa)
- RpsM, Ribosomal protein S13 (COG0099): ANAMO_RS02480 (WP_014806389.1, 127 aa)
- RpsN, Ribosomal protein S14 (COG0199): ANAMO_RS02415 (WP_014806378.1, 61 aa)
- RpsO, Ribosomal protein S15P/S13E (COG0184): ANAMO_RS02990 (WP_280956847.1, 88 aa)
- RpsP, Ribosomal protein S16 (COG0228): ANAMO_RS07650 (WP_014807378.1, 89 aa)
- RpsQ, Ribosomal protein S17 (COG0186): ANAMO_RS02395 (WP_014806374.1, 97 aa)
- RpsR, Ribosomal protein S18 (COG0238): ANAMO_RS01845 (WP_014806268.1, 76 aa)
- RpsS, Ribosomal protein S19 (COG0185): ANAMO_RS02370 (WP_014806369.1, 93 aa)
- RpsT, Ribosomal protein S20 (COG0268): ANAMO_RS02960 (WP_014806482.1, 100 aa)
- RpsU, Ribosomal protein S21 (COG0828): ANAMO_RS01755 (WP_014806249.1, 57 aa)

Pathway or system: Ribosome 30S subunit.
